Vesicle trafficking > post-Golgi trafficking > vesicle tethering > RAB-GTPase guanyl-nucleotide exchange > RAB-H1 GTPase nucleotide exchange factor (LOT)
Carpinus fangiana, MapMan bin assignment (PLAZA 5.0)

Identifier: 22.3.4.3.1
Parent bin: Vesicle trafficking > post-Golgi trafficking > vesicle tethering > RAB-GTPase guanyl-nucleotide exchange

Genes assigned to this bin (2):
- Cfa022165
- Cfa022169
